# Biosynthesis of various plant secondary metabolites - Microcella humidisoli
KEGG pathway mhum00999
Organism: Microcella humidisoli (Prokaryotes > Bacteria > Actinomycetota > Microcella)
Genes are placed on KEGG's reference pathway by orthology. The organism may not use every step.
Class: Metabolism > Biosynthesis of other secondary metabolites

Reactions:
* L-Methionine => S-Adenosyl-L-methionine. Orthophosphate + Diphosphate + S-Adenosyl-L-methionine <=> ATP + L-Methionine + H2O (R00177, EC 2.5.1.6). Catalysed by S-adenosylmethionine synthetase: metK (NNL39_11920).
* cis-beta-D-Glucosyl-2-hydroxycinnamate => cis-2-Hydroxycinnamate. cis-beta-D-Glucosyl-2-hydroxycinnamate + H2O <=> cis-2-Hydroxycinnamate + D-Glucose (R04998, EC 3.2.1.21). Catalysed by beta-glucosidase: NNL39_07655; beta-glucosidase: NNL39_06030.
